Organism: Desulfuromonas thiophila. Proteins placed by automatic annotation (unreviewed entries).

Member: thymidylate synthase (FAD) (EC 2.1.1.148). Genes: thyX (SAMN05661003_10159, A0A1G6WWZ5)
  dUMP + (6R)-5,10-methylene-5,6,7,8-tetrahydrofolate + NADPH + H(+) = dTMP + (6S)-5,6,7,8-tetrahydrofolate + NADP(+) [RHEA:29043]

Pathway: dTTP biosynthesis (pyrimidine metabolism) in Desulfuromonas thiophila.
